G1 phase

Organism: Beta vulgaris
Source: Plant Reactome R-BVU-9640760

Inferred computationally, by protein orthology, from the curated rice pathway; names of forms and residue numbers follow that pathway's proteins.

Part of: Mitosis

Steps (the source gives no order; links and order are inferred where one step's product is used by another):

1. Activation of CDK-activating kinase
Equation: LOC104893694 + LOC104890810 => CAK:CycH-1
Takes place in: nucleoplasm
Where:
  CAK:CycH-1 = complex of LOC104893694, LOC104890810
Leads to: step 3

2. Formation of partially active CDKA:CycD complex
Equation: Homologues of CDKA-1 + CycD => CDKA:CycD
Takes place in: nucleoplasm
Where:
  Homologues of CDKA-1 = any of BVRB_1g020320, LOC104905521
  CycD = any of LOC104908471, Homologues of CycD3-2, Homologues of CycD4-1
  Homologues of CycD3-2 = any of LOC104902497, LOC104894883, LOC104904975
  Homologues of CycD4-1 = any of LOC104891536, LOC104896059
  CDKA:CycD = complex of Homologues of CDKA-1, CycD
Leads to: step 3, step 4

3. Formation of active Phospho-CDKA:CycD complex
Equation: CDKA:CycD + ATP => Phospho-CDKA:CycD + ADP
Takes place in: nucleoplasm
Enzyme or catalyst: CAK:CycH-1, cyclin-dependent protein serine/threonine kinase activity (EC 2.7.11.22)
Where:
  Phospho-CDKA:CycD = complex of CycD, Homologues of Phospho-CDKA-1
  Homologues of Phospho-CDKA-1 = any of phospho-BVRB_1g020320, phospho-BVRB_014990 (LOC104905521)
  phospho-BVRB_1g020320: with phosphorylated residue
  phospho-BVRB_014990 (LOC104905521): with phosphorylated residue

4. Inactivation of CDKA:CycD complex by binding of CDK inhibitors
Equation: LOC104899501 + CDKA:CycD => CDKA:CycD:KRP
Takes place in: nucleoplasm
Where:
  CDKA:CycD:KRP = complex of LOC104899501, CDKA:CycD

Genes (11): BVRB_1g020320, LOC104890810, LOC104891536, LOC104893694, LOC104894883, LOC104896059, LOC104899501, LOC104902497, LOC104904975, LOC104905521, LOC104908471